AMP biosynthesis via de novo pathway in Paracoccus salipaludis

Class: Purine metabolism. Proteins placed by automatic annotation (unreviewed entries).

Sub-pathway: AMP from IMP
Step 1 of 2: adenylosuccinate synthase (EC 6.3.4.4). Genes: purA (CK240_05365, A0A2A2GKM7)
  IMP + L-aspartate + GTP = N(6)-(1,2-dicarboxyethyl)-AMP + GDP + phosphate + 2 H(+) [RHEA:15753]
Step 2 of 2: adenylosuccinate lyase (EC 4.3.2.2). Genes: CK240_12920 (A0A2A2GG45)
  N(6)-(1,2-dicarboxyethyl)-AMP = fumarate + AMP [RHEA:16853]
  (2S)-2-[5-amino-1-(5-phospho-beta-D-ribosyl)imidazole-4-carboxamido]succinate = 5-amino-1-(5-phospho-beta-D-ribosyl)imidazole-4-carboxamide + fumarate [RHEA:23920]
